# Predicted complex OR2S2-TRAFD1-UBQLN4
Organism: Homo sapiens
Complex Portal accession: CPX-23799

Components:
TRAFD1 (TRAF-type zinc finger domain-containing protein 1, UniProt O14545)
OR2S2 (Olfactory receptor 2S2, UniProt Q9NQN1)
UBQLN4 (Ubiquilin-4, UniProt Q9NRR5)

hu.MAP: huMAP3_13558.1
Evidence: machine learning method evidence used in automatic assertion (ECO:0008004)